MapMan bin: Carbohydrate metabolism > plastidial glycolysis > glyceraldehyde 3-phosphate dehydrogenase
Species: Cardamine hirsuta
Database: MapMan bin assignment (PLAZA 5.0)
Identifier: 3.12.4
Parent bin: Carbohydrate metabolism > plastidial glycolysis

Genes assigned to this bin (2):
- CARHR016770
- CARHR073200
